Organism: Acer truncatum
Source: MapMan bin assignment (PLAZA 5.0)

Component SCD1 (1):
Atru.chr9.806

Component SCD2 (3):
Atru.chr11.2422, Atru.chr2.630, Atru.chr6.1899

MapMan bin: Vesicle trafficking > exocytic trafficking > exocytosis regulation > Exocyst-associated SCD complex
Identifier: 22.5.2.1
Parent bin: Vesicle trafficking > exocytic trafficking > exocytosis regulation
Child terms with annotated genes: Vesicle trafficking > exocytic trafficking > exocytosis regulation > Exocyst-associated SCD complex > component SCD1 (1); Vesicle trafficking > exocytic trafficking > exocytosis regulation > Exocyst-associated SCD complex > component SCD2 (3)
